Redox homeostasis > thiol-based redox regulation > thioredoxin activities
Beta vulgaris, MapMan bin assignment (PLAZA 5.0)

Identifier: 10.4.3
Parent bin: Redox homeostasis > thiol-based redox regulation
Child terms with annotated genes: Redox homeostasis > thiol-based redox regulation > thioredoxin activities > F-type thioredoxin (1); Redox homeostasis > thiol-based redox regulation > thioredoxin activities > plastidial thioredoxin (CDSP32) (1); Redox homeostasis > thiol-based redox regulation > thioredoxin activities > H-type thioredoxin (10); Redox homeostasis > thiol-based redox regulation > thioredoxin activities > atypical thioredoxin (ACHT) (3); Redox homeostasis > thiol-based redox regulation > thioredoxin activities > Y-type thioredoxin (1); Redox homeostasis > thiol-based redox regulation > thioredoxin activities > Z-type thioredoxin (1); Redox homeostasis > thiol-based redox regulation > thioredoxin activities > nucleoredoxin (5); Redox homeostasis > thiol-based redox regulation > thioredoxin activities > plastidial thioredoxin (WCRKC) (1)

Redox homeostasis > thiol-based redox regulation > thioredoxin activities > F-type thioredoxin (1):
EL10Ac4g09997

Redox homeostasis > thiol-based redox regulation > thioredoxin activities > plastidial thioredoxin (CDSP32) (1):
EL10Ac1g02081

Redox homeostasis > thiol-based redox regulation > thioredoxin activities > H-type thioredoxin (10):
EL10Ac1g00593, EL10Ac2g02681, EL10Ac2g02931, EL10Ac2g03920, EL10Ac4g07987, EL10Ac6g13132, EL10Ac6g13133, EL10Ac7g17128, EL10Ac8g19917, EL10As8g23874

Redox homeostasis > thiol-based redox regulation > thioredoxin activities > atypical thioredoxin (ACHT) (3):
EL10Ac5g11438, EL10Ac3g06081, EL10Ac5g11039

Redox homeostasis > thiol-based redox regulation > thioredoxin activities > Y-type thioredoxin (1):
EL10Ac1g01567

Redox homeostasis > thiol-based redox regulation > thioredoxin activities > Z-type thioredoxin (1):
EL10Ac2g02787

Redox homeostasis > thiol-based redox regulation > thioredoxin activities > nucleoredoxin (5):
EL10Ac1g02111, EL10Ac2g03681, EL10Ac6g13686, EL10Ac6g13687, EL10Ac6g13688

Redox homeostasis > thiol-based redox regulation > thioredoxin activities > plastidial thioredoxin (WCRKC) (1):
EL10Ac3g06893
